Non-phosphorylated Entner-Doudoroff pathway in Staphylospora marina SCSIO 07575

Genome GCF_003856495.1 (Bacilli); 3 of 11 orthologous groups present.

- Gdh, Glucose 1-dehydrogenase (COG1063; EC 1.1.1.47): EG886_RS07160 (WP_124727493.1, 346 aa), EG886_RS13035 (WP_241154328.1, 348 aa)
- Gad, Gluconate dehydratase (COG4948; EC 4.2.1.39): EG886_RS09495 (WP_124727915.1, 372 aa)
- GarK, Glycerate 2-kinase (COG1929; EC 2.7.1.165): EG886_RS04295 (WP_124726982.1, 384 aa)
Not found in this genome: Gld (COG2303), Gnl (COG3386), GntK (COG3265), GntF (COG1070), CutA (COG1529), CutB (COG1319), CutC (COG2080), GckA (COG2379)
